Organism: Brassica napus
Source: MapMan bin assignment (PLAZA 5.0)

Genes assigned to this bin (6):
A09p43620, C07p43000, C08p25650, A09p06410, C09p07140, A06p35540

MapMan bin: Vesicle trafficking > post-Golgi trafficking > clathrin coated vesicle (CCV) machinery > TPLATE cargo co-adaptor complex > component TWD40
Identifier: 22.3.1.7.4
Parent bin: Vesicle trafficking > post-Golgi trafficking > clathrin coated vesicle (CCV) machinery > TPLATE cargo co-adaptor complex
